A KEGG organism pathway
Organism: Dictyoglomus thermophilum (Prokaryotes > Bacteria > Dictyoglomota > Dictyoglomus)
Derived from the reference map by orthology, which does not show that the pathway is active here.

Reactions
  Malonyl-CoA + Acyl-carrier protein => Malonyl-[acyl-carrier protein]. Malonyl-CoA + Acyl-carrier protein <=> CoA + Malonyl-[acyl-carrier protein] (R01626, EC 2.3.1.39). Catalysed by [acyl-carrier-protein] S-malonyltransferase: fabD (DICTH_0793).
  Apo-[acyl-carrier protein] => Acyl-carrier protein. CoA + Apo-[acyl-carrier protein] <=> Adenosine 3',5'-bisphosphate + Acyl-carrier protein (R01625, EC 2.7.8.7). Catalysed by holo-[acyl-carrier protein] synthase: acpS (DICTH_0878).

Other genes on the map
  acpP (DICTH_0795): acyl carrier protein [K02078]

This pathway is Mycolic acid biosynthesis - Dictyoglomus thermophilum.
KEGG pathway dth00074
Class: Metabolism > Lipid metabolism
